Osteoclast differentiation - Phascolarctos cinereus (koala)
KEGG pathway pcw04380
Organism: Phascolarctos cinereus (koala) (Eukaryotes > Animals > Mammals > other Metatheria)
Genes are placed on KEGG's reference pathway by orthology. The organism may not use every step.
Class: Organismal Systems > Development and regeneration

Interactions and regulation (reference wiring, genes placed by orthology):
CSF1 activates CSF1R.
CSF1R indirectly activates GRB2 and PIK3R3 group (PIK3R3, PIK3R1, PIK3R2, PIK3CD, PIK3CA, PIK3CB).
GRB2 indirectly activates MAPK1/MAPK3.
PIK3R3 group indirectly activates AKT2/AKT1/AKT3.
IFNG activates IFNGR1/IFNGR2.
IFNGR1/IFNGR2 indirectly activates STAT1.
STAT1 indirectly inhibits TRAF6/TRAF2.
TRAF6/TRAF2 activates the complex of MAP3K7 + TAB1/TAB2.
TRAF6/TRAF2 binds LCK/FYN and GAB2.
TRAF6/TRAF2 indirectly activates RAC1 and MAP3K14.
LCK/FYN indirectly activates PIK3R3 group.
MAP3K14 activates CHUK by phosphorylation.
CHUK activates RELB/NFKB2 by phosphorylation.
RELB/NFKB2 induces expression of NFATC1 and LOC110199211 group (LOC110199211, LOC110199212, LOC110199213, LOC110199216, LOC110199218).
GAB2 binds PLCG2.
RAC1 activates NOX1 group (NOX1, CYBA, NCF2, NCF1, NCF4).
IL1A/IL1B activates IL1R1.
IL1R1 indirectly activates TRAF6/TRAF2.
CYLD inhibits TRAF6/TRAF2.
CYLD binds SQSTM1.
SQSTM1 binds TRAF6/TRAF2.
TNF activates TNFRSF1A.
TNFRSF1A activates TRAF6/TRAF2.
TGFB1/TGFB2 activates TGFBR1/TGFBR2.
TNFRSF11B inhibits TNFSF11.
TNFSF11 activates TNFRSF11A.
TNFRSF11A activates TRAF6/TRAF2.
TNFRSF11A indirectly activates BTK/TEC.
TNFRSF11A indirectly activates LOC110209907 group (LOC110209907, LOC110209911, 110209906 [FCGR2B], LOC110209910) and TYROBP by phosphorylation.
BTK/TEC activates PLCG2 by phosphorylation.
BTK/TEC binds BLNK/LCP2.
BLNK/LCP2 binds PLCG2.
FHL2 inhibits TRAF6/TRAF2.
MAP3K7 indirectly activates MAP2K1, MAP2K6 and MAP2K7 by phosphorylation.
MAP3K7 activates IKBKB by phosphorylation.
IKBKB phosphorylates NFKBIA.
NFKBIA dissociates from NFKB1/RELA.
NFKB1/RELA induces expression of NFATC1 and LOC110199211 group.
MAP2K6 activates MAPK11 group (MAPK11, MAPK12, MAPK13, MAPK14) by phosphorylation.
MAPK11 group activates FOS group (FOS, FOSL1, FOSL2, FOSB, JUN, JUND, JUNB) by phosphorylation.
FOS group induces expression of NFATC1, LOC110199211 group, CTSK, ACP5, CALCR and ITGB3.
MAP2K7 activates MAPK10/MAPK8/MAPK9 by phosphorylation.
MAPK10/MAPK8/MAPK9 activates FOS group by phosphorylation.
The complex of OSCAR/110219855 [LILR]/110219856 [LILR] + LOC110209907 group binds SYK.
SYK activates BLNK/LCP2 by phosphorylation.
The complex of TREM2/SIRPA/LOC110211378 + TYROBP binds SYK.
Hydrogen peroxide indirectly activates MAPK11 group and MAPK10/MAPK8/MAPK9.
PPP3CC group (PPP3CC, PPP3CA, PPP3CB, PPP3R1) activates NFATC1 by dephosphorylation.
NFATC1 induces expression of CTSK, ACP5, CALCR and ITGB3.
LOC110199211 group activates IFNAR1/IFNAR2.
IFNAR1/IFNAR2 binds JAK1/TYK2.
JAK1/TYK2 activates STAT1/STAT2 by phosphorylation.
STAT1/STAT2 binds IRF9.
IRF9 indirectly inhibits FOS.
SOCS1/SOCS3/110205866 [SOCS1] binds JAK1/TYK2.
CAMK4 activates CREB1 by phosphorylation.
CREB1 induces expression of CTSK, ACP5, CALCR, ITGB3 and FOS.
PPARG induces expression of FOS.

Genes:
PIK3CD (110199476): phosphatidylinositol 4,5-bisphosphate 3-kinase catalytic subunit delta isoform [K00922; EC 2.7.1.153]
PIK3CA (110204454): phosphatidylinositol 4,5-bisphosphate 3-kinase catalytic subunit alpha isoform [K00922; EC 2.7.1.153]
PIK3CB (110208219): phosphatidylinositol 4,5-bisphosphate 3-kinase catalytic subunit beta isoform isoform X1 [K00922; EC 2.7.1.153]
CTSK (110220566): cathepsin K isoform X1 [K01371; EC 3.4.22.38]
NFKB1 (110209686): LOW QUALITY PROTEIN: nuclear factor NF-kappa-B p105 subunit [K02580]
PIK3R3 (110209293): phosphatidylinositol 3-kinase regulatory subunit gamma [K02649]
PIK3R1 (110216530): phosphatidylinositol 3-kinase regulatory subunit alpha isoform X1 [K02649]
PIK3R2 (110223395): phosphatidylinositol 3-kinase regulatory subunit beta [K02649]
TNF (110199397): tumor necrosis factor [K03156]
TNFRSF1A (110213819): tumor necrosis factor receptor superfamily member 1A [K03158]
TRAF2 (110205309): TNF receptor-associated factor 2 isoform X1 [K03173; EC 2.3.2.27]
TRAF6 (110192620): TNF receptor-associated factor 6 [K03175; EC 2.3.2.27]
PPP3CC (110200396): serine/threonine-protein phosphatase 2B catalytic subunit gamma isoform isoform X1 [K04348; EC 3.1.3.16]
PPP3CA (110209680): serine/threonine-protein phosphatase 2B catalytic subunit alpha isoform isoform X1 [K04348; EC 3.1.3.16]
PPP3CB (110221443): serine/threonine-protein phosphatase 2B catalytic subunit beta isoform isoform X1 [K04348; EC 3.1.3.16]
GRB2 (110219266): growth factor receptor-bound protein 2 [K04364]
MAP2K1 (110205943): dual specificity mitogen-activated protein kinase kinase 1 [K04368; EC 2.7.12.2]
MAPK1 (110215167): LOW QUALITY PROTEIN: mitogen-activated protein kinase 1 [K04371; EC 2.7.11.24]
MAPK3 (110221918): mitogen-activated protein kinase 3 [K04371; EC 2.7.11.24]
FOS (110208312): proto-oncogene c-Fos [K04379]
IL1A (110192428): interleukin-1 alpha [K04383]
IL1R1 (110209396): interleukin-1 receptor type 1 isoform X1 [K04386]
TGFBR2 (110212998): TGF-beta receptor type-2 [K04388; EC 2.7.11.30]
RAC1 (110193513): ras-related C3 botulinum toxin substrate 1 isoform X1 [K04392]
TAB1 (110205796): TGF-beta-activated kinase 1 and MAP3K7-binding protein 1 isoform X1 [K04403]
TAB2 (110208533): TGF-beta-activated kinase 1 and MAP3K7-binding protein 2 isoform X1 [K04404]
MAP3K7 (110192034): mitogen-activated protein kinase kinase kinase 7 isoform X1 [K04427; EC 2.7.11.25]
MAP2K7 (110202112): dual specificity mitogen-activated protein kinase kinase 7 isoform X1 [K04431; EC 2.7.12.2]
MAP2K6 (110219359): dual specificity mitogen-activated protein kinase kinase 6 isoform X1 [K04433; EC 2.7.12.2]
MAPK10 (110209710): mitogen-activated protein kinase 10 isoform X1 [K04440; EC 2.7.11.24]
MAPK8 (110215514): mitogen-activated protein kinase 8 isoform X1 [K04440; EC 2.7.11.24]
MAPK9 (110216709): mitogen-activated protein kinase 9 isoform X1 [K04440; EC 2.7.11.24]
MAPK11 (110205920): LOW QUALITY PROTEIN: mitogen-activated protein kinase 11 [K04441; EC 2.7.11.24]
MAPK12 (110205921): mitogen-activated protein kinase 12 isoform X1 [K04441; EC 2.7.11.24]
MAPK13 (110217326): mitogen-activated protein kinase 13 [K04441; EC 2.7.11.24]
MAPK14 (110217327): mitogen-activated protein kinase 14 isoform X1 [K04441; EC 2.7.11.24]
NFATC1 (110208752): nuclear factor of activated T-cells, cytoplasmic 1 isoform X1 [K04446]
JUN (110212948): transcription factor AP-1 [K04448]
JUND (110223456): transcription factor jun-D [K04449]
AKT2 (110202713): RAC-beta serine/threonine-protein kinase [K04456; EC 2.7.11.1]
AKT1 (110203042): LOW QUALITY PROTEIN: RAC-alpha serine/threonine-protein kinase [K04456; EC 2.7.11.1]
AKT3 (110205475): RAC-gamma serine/threonine-protein kinase isoform X1 [K04456; EC 2.7.11.1]
MAP3K14 (110215732): mitogen-activated protein kinase kinase kinase 14 [K04466; EC 2.7.11.25]
CHUK (110213919): inhibitor of nuclear factor kappa-B kinase subunit alpha isoform X1 [K04467; EC 2.7.11.10]
NFKB2 (110194796): nuclear factor NF-kappa-B p100 subunit [K04469]
FOSL1 (110195395): fos-related antigen 1 [K04502]
IL1B (110192539): interleukin-1 beta [K04519]
CALCR (110202427): calcitonin receptor isoform X1 [K04576]
TGFBR1 (110214564): TGF-beta receptor type-1 [K04674; EC 2.7.11.30]
IFNG (110211092): interferon gamma isoform X1 [K04687]
IRF9 (110195167): interferon regulatory factor 9 isoform X1 [K04693]
SOCS1 (110198338): suppressor of cytokine signaling 1 [K04694]
110205866: suppressor of cytokine signaling 1 [K04694]
SOCS3 (110193931): suppressor of cytokine signaling 3 [K04696]
NFKBIA (110211795): NF-kappa-B inhibitor alpha [K04734]
RELA (110195563): transcription factor p65 isoform X1 [K04735]
ITPR1 (110195613): inositol 1,4,5-trisphosphate receptor type 1 isoform X1 [K04958]
ITPR2 (110193334): inositol 1,4,5-trisphosphate receptor type 2 [K04959]
ITPR3 (110217180): inositol 1,4,5-trisphosphate receptor type 3 [K04960]
CSF1R (110192877): macrophage colony-stimulating factor 1 receptor [K05090; EC 2.7.10.1]
IFNAR1 (110214849): interferon receptor 1 [K05130]
IFNAR2 (110214853): LOW QUALITY PROTEIN: interferon alpha/beta receptor 2 [K05131]
IFNGR1 (110208928): interferon gamma receptor 1 [K05132]
IFNGR2 (110214784): interferon gamma receptor 2 [K05133]
TNFRSF11A (110214743): tumor necrosis factor receptor superfamily member 11A isoform X1 [K05147]
TNFRSF11B (110200312): tumor necrosis factor receptor superfamily member 11B [K05148]
LOC110199211 (110199211): interferon beta-like [K05415]
LOC110199212 (110199212): interferon beta-like [K05415]
LOC110199213 (110199213): interferon beta-like [K05415]
LOC110199216 (110199216): interferon beta-like [K05415]
LOC110199218 (110199218): interferon beta-like [K05415]
CSF1 (110218309): macrophage colony-stimulating factor 1 isoform X1 [K05453]
TNFSF11 (110201421): tumor necrosis factor ligand superfamily member 11 [K05473]
FYN (110222880): tyrosine-protein kinase Fyn isoform X1 [K05703; EC 2.7.10.2]
ATP2A3 (110193109): LOW QUALITY PROTEIN: sarcoplasmic/endoplasmic reticulum calcium ATPase 3 [K05853; EC 7.2.2.10]
ATP2A2 (110196847): LOW QUALITY PROTEIN: sarcoplasmic/endoplasmic reticulum calcium ATPase 2 [K05853; EC 7.2.2.10]
ATP2A1 (110222056): sarcoplasmic/endoplasmic reticulum calcium ATPase 1 isoform X1 [K05853; EC 7.2.2.10]
SYK (110203252): tyrosine-protein kinase SYK isoform X1 [K05855; EC 2.7.10.2]
LCK (110206265): tyrosine-protein kinase Lck [K05856; EC 2.7.10.2]
PLCG2 (110212621): 1-phosphatidylinositol 4,5-bisphosphate phosphodiesterase gamma-2 [K05859; EC 3.1.4.11]
CAMK4 (110222132): calcium/calmodulin-dependent protein kinase type IV [K05869; EC 2.7.11.17]
CREB1 (110223284): cyclic AMP-responsive element-binding protein 1 isoform X1 [K05870]
PPP3R1 (110207663): calcineurin subunit B type 1 isoform X1 [K06268]
LOC110209910 (110209910): low affinity immunoglobulin gamma Fc region receptor III-like [K06463]
LOC110209907 (110209907): low affinity immunoglobulin gamma Fc region receptor III-like isoform X1 [K06472]
LOC110209911 (110209911): low affinity immunoglobulin gamma Fc region receptor III-like isoform X1 [K06472]
ITGB3 (110215904): integrin beta-3 [K06493]
110219855: leukocyte immunoglobulin-like receptor subfamily B member 3 [K06512]
110219856: leukocyte immunoglobulin-like receptor subfamily B member 1 [K06512]
SIRPA (110193727): tyrosine-protein phosphatase non-receptor type substrate 1 [K06551]
LOC110211378 (110211378): signal-regulatory protein beta-1-like [K06551]
IKBKB (110196387): inhibitor of nuclear factor kappa-B kinase subunit beta isoform X1 [K07209; EC 2.7.11.10]
IKBKG (110200334): NF-kappa-B essential modulator isoform X1 [K07210]
LCP2 (110212316): lymphocyte cytosolic protein 2 [K07361]
TEC (110211254): tyrosine-protein kinase Tec [K07364; EC 2.7.10.2]
BTK (110192312): tyrosine-protein kinase BTK isoform X1 [K07370; EC 2.7.10.2]
BLNK (110215508): B-cell linker protein isoform X1 [K07371]
TYROBP (110201931): TYRO protein tyrosine kinase binding protein [K07992]
NOX1 (110192376): NADPH oxidase 1 [K08008]
CYBA (110210311): cytochrome b-245, alpha polypeptide [K08009]
NCF2 (110206849): neutrophil cytosol factor 2 [K08010]
NCF1 (110221265): neutrophil cytosol factor 1 isoform X1 [K08011]
NCF4 (110205735): neutrophil cytosol factor 4 isoform X1 [K08012]
GAB2 (110198119): GRB2-associated-binding protein 2 [K08091]
PPARG (110204887): peroxisome proliferator-activated receptor gamma isoform X1 [K08530]
CYLD (110207479): ubiquitin carboxyl-terminal hydrolase CYLD [K08601; EC 3.4.19.12]
JUNB (110214358): transcription factor jun-B [K09028]
FOSB (110203638): protein fosB isoform X1 [K09029]
FOSL2 (110206448): fos-related antigen 2 isoform X1 [K09030]
RELB (110219736): transcription factor RelB [K09253]
SPI1 (110223926): transcription factor PU.1 isoform X1 [K09438]
MITF (110222528): microphthalmia-associated transcription factor isoform X1 [K09455]
JAK1 (110212891): tyrosine-protein kinase JAK1 isoform X1 [K11217; EC 2.7.10.2]
TYK2 (110214168): non-receptor tyrosine-protein kinase TYK2 [K11219; EC 2.7.10.2]
STAT1 (110213248): signal transducer and activator of transcription 1-alpha/beta [K11220]
STAT2 (110210934): signal transducer and activator of transcription 2 isoform X1 [K11221]
110209906: low affinity immunoglobulin gamma Fc region receptor II-like [K12560]
TGFB1 (110202366): transforming growth factor beta-1 [K13375]
TGFB2 (110205565): LOW QUALITY PROTEIN: transforming growth factor beta-2 [K13376]
OSCAR (110199354): osteoclast-associated immunoglobulin-like receptor [K14377]
TREM2 (110217243): triggering receptor expressed on myeloid cells 2 [K14378]
ACP5 (110214377): LOW QUALITY PROTEIN: tartrate-resistant acid phosphatase type 5 [K14379; EC 3.1.3.2]
FHL2 (110209417): four and a half LIM domains protein 2 isoform X1 [K14380]
SQSTM1 (110216726): sequestosome-1 isoform X1 [K14381]
NFATC2 (110206666): nuclear factor of activated T-cells, cytoplasmic 2 isoform X1 [K17332]
TMEM64 (110198552): transmembrane protein 64 [K26770]
